Organism: Micromonas commoda
Source: MapMan bin assignment (PLAZA 5.0)

Aminodeoxychorismate synthase (1):
MCO09G690

Aminodeoxychorismate lyase (1):
MCO12G414

MapMan bin: Coenzyme metabolism > tetrahydrofolate metabolism > p-aminobenzoate biosynthesis
Identifier: 7.5.1
Parent bin: Coenzyme metabolism > tetrahydrofolate metabolism
Child terms with annotated genes: Coenzyme metabolism > tetrahydrofolate metabolism > p-aminobenzoate biosynthesis > aminodeoxychorismate synthase (1); Coenzyme metabolism > tetrahydrofolate metabolism > p-aminobenzoate biosynthesis > aminodeoxychorismate lyase (1)
